Lycopene biosynthesis in Porphyridium purpureum

Class: Carotenoid biosynthesis. Proteins placed by automatic annotation (unreviewed entries).

Member: 15-cis-phytoene desaturase (EC 1.3.5.5). Genes: FVE85_4317 (A0A5J4YU30)
  2 a plastoquinone + 15-cis-phytoene = 9,9',15-tri-cis-zeta-carotene + 2 a plastoquinol [RHEA:30287]
Member: 9,9'-di-cis-zeta-carotene desaturase (EC 1.3.5.6). Genes: FVE85_2755 (A0A5J4YUZ7)
  9,9'-di-cis-zeta-carotene + 2 a quinone = 7,7',9,9'-tetra-cis-lycopene + 2 a quinol [RHEA:30955]
Member: prolycopene isomerase (EC 5.2.1.13). Genes: FVE85_5427 (A0A5J4Z3X5)
  7,7',9,9'-tetra-cis-lycopene = all-trans-lycopene [RHEA:30971]
